Organism: Roseimaritima ulvae. Proteins placed by automatic annotation (unreviewed entries).

Sub-pathway: L-serine from 3-phospho-D-glycerate
Step 1 of 3: phosphoglycerate dehydrogenase (EC 1.1.1.95); 2-oxoglutarate reductase (EC 1.1.1.399). Genes: serA_2 (UC8_49420, A0A5B9QYH0)
  (2R)-3-phosphoglycerate + NAD(+) = 3-phosphooxypyruvate + NADH + H(+) [RHEA:12641]
  (R)-2-hydroxyglutarate + NAD(+) = 2-oxoglutarate + NADH + H(+) [RHEA:49612]
Step 2 of 3: phosphoserine transaminase (EC 2.6.1.52). Genes: serC (UC8_49410, A0A5B9QYC2)
  O-phospho-L-serine + 2-oxoglutarate = 3-phosphooxypyruvate + L-glutamate [RHEA:14329]
  4-(phosphooxy)-L-threonine + 2-oxoglutarate = (R)-3-hydroxy-2-oxo-4-phosphooxybutanoate + L-glutamate [RHEA:16573]

Pathway: L-serine biosynthesis (amino-acid biosynthesis) in Roseimaritima ulvae.
